Pathway: Lipoic acid metabolism - Thiohalobacter sp. COW1
KEGG pathway thic00785
Organism: Thiohalobacter sp. COW1 (Prokaryotes > Bacteria > other Gammaproteobacteria > Thiohalobacter)
Genes are placed on KEGG's reference pathway by orthology. The organism may not use every step.
Only part of this genome's gene assignments is listed here.
Class: Metabolism > Metabolism of cofactors and vitamins

## Lipoic acid biosynthesis, plants and bacteria, octanoyl-ACP => dihydrolipoyl-E2/H (module M00881, complete in this genome)
Step 1: Octanoyl-[acp] => [Lipoyl-carrier protein E2]-N6-octanoyl-L-lysine. Octanoyl-[acp] + Lipoyl-carrier protein E2 <=> [Lipoyl-carrier protein E2]-N6-octanoyl-L-lysine + Acyl-carrier protein (R12427, EC 2.3.1.181). Catalysed by lipoyl(octanoyl) transferase: lipB (TspCOW1_29320).
Step 2: [Lipoyl-carrier protein E2]-N6-octanoyl-L-lysine => Enzyme N6-(dihydrolipoyl)lysine. [Lipoyl-carrier protein E2]-N6-octanoyl-L-lysine + [Fe-S] cluster scaffold protein carrying a [4Fe-4S]2+ cluster + 2 S-Adenosyl-L-methionine + 2 Reduced [2Fe-2S] ferredoxin + 8 H+ <=> Enzyme N6-(dihydrolipoyl)lysine + [Fe-S] cluster scaffold protein + 2 Hydrogen sulfide + 4 Fe2+ + 2 L-Methionine + 2 5'-Deoxyadenosine + 2 Oxidized [2Fe-2S] ferredoxin (R12423, EC 2.8.1.8). Catalysed by lipoyl synthase: lipA (TspCOW1_29310).
Step 3: From the substrate of step 1: Octanoyl-[acp] => [Glycine cleavage system H]-N6-octanoyl-L-lysine. Octanoyl-[acp] + Glycine cleavage system H <=> [Glycine cleavage system H]-N6-octanoyl-L-lysine + Acyl-carrier protein (R12428, EC 2.3.1.181). Catalysed by lipoyl(octanoyl) transferase: lipB.
Step 4: [Glycine cleavage system H]-N6-octanoyl-L-lysine => Dihydrolipoylprotein. [Glycine cleavage system H]-N6-octanoyl-L-lysine + [Fe-S] cluster scaffold protein carrying a [4Fe-4S]2+ cluster + 2 S-Adenosyl-L-methionine + 2 Reduced [2Fe-2S] ferredoxin + 8 H+ <=> Dihydrolipoylprotein + [Fe-S] cluster scaffold protein + 2 Hydrogen sulfide + 4 Fe2+ + 2 L-Methionine + 2 5'-Deoxyadenosine + 2 Oxidized [2Fe-2S] ferredoxin (R12424, EC 2.8.1.8). Catalysed by lipoyl synthase: lipA.

## Glycine cleavage system (module M00621, complete in this genome)
Step 1: Glycine + Lipoylprotein <=> [Protein]-S8-aminomethyldihydrolipoyllysine + CO2 (R03425, EC 1.4.4.2). Catalysed by glycine cleavage system P protein (glycine dehydrogenase) subunit 1: gcvPA (TspCOW1_28850); glycine cleavage system P protein (glycine dehydrogenase) subunit 2: gcvPB (TspCOW1_28870).
Step 2: [Protein]-S8-aminomethyldihydrolipoyllysine + Tetrahydrofolate <=> Dihydrolipoylprotein + 5,10-Methylenetetrahydrofolate + Ammonia (R04125, EC 2.1.2.10). Catalysed by glycine cleavage system T protein (aminomethyltransferase): gcvT (TspCOW1_28830).
Step 3: Dihydrolipoylprotein <=> Lipoylprotein. Dihydrolipoylprotein + NAD+ <=> Lipoylprotein + NADH + H+ (R03815, EC 1.8.1.4). Catalysed by dihydrolipoyl dehydrogenase: lpdG (TspCOW1_07710), TspCOW1_27510, TspCOW1_32580.
Step 4: From the substrate of step 2: Glycine + Tetrahydrofolate => Ammonia + 5,10-Methylenetetrahydrofolate. Glycine + Tetrahydrofolate + NAD+ <=> 5,10-Methylenetetrahydrofolate + Ammonia + CO2 + NADH + H+ (R01221, EC 1.4.1.27). Catalysed by glycine cleavage system P protein (glycine dehydrogenase) subunit 1: gcvPA; glycine cleavage system P protein (glycine dehydrogenase) subunit 2: gcvPB; dihydrolipoyl dehydrogenase: lpdG, TspCOW1_27510, TspCOW1_32580; glycine cleavage system T protein (aminomethyltransferase): gcvT; glycine cleavage system H protein: gcvH (TspCOW1_28840).

## Pyruvate oxidation, pyruvate => acetyl-CoA (module M00307, complete in this genome)
Step 1: Pyruvate + Thiamin diphosphate => 2-(alpha-Hydroxyethyl)thiamine diphosphate. Pyruvate + Thiamin diphosphate <=> 2-(alpha-Hydroxyethyl)thiamine diphosphate + CO2 (R00014, EC 1.2.4.1). Catalysed by pyruvate dehydrogenase E1 component subunit alpha: pdhA (TspCOW1_32560); pyruvate dehydrogenase E1 component subunit beta: TspCOW1_32570.
Step 2: 2-(alpha-Hydroxyethyl)thiamine diphosphate + Enzyme N6-(lipoyl)lysine <=> [Dihydrolipoyllysine-residue acetyltransferase] S-acetyldihydrolipoyllysine + Thiamin diphosphate (R03270, EC 1.2.4.1). Catalysed by pyruvate dehydrogenase E1 component subunit alpha: pdhA; pyruvate dehydrogenase E1 component subunit beta: TspCOW1_32570.
Step 3: [Dihydrolipoyllysine-residue acetyltransferase] S-acetyldihydrolipoyllysine => Acetyl-CoA + Enzyme N6-(dihydrolipoyl)lysine. Reaction R02569.
  Alternative to steps 1-3: Pyruvate => Acetyl-CoA. Pyruvate + CoA + NAD+ <=> Acetyl-CoA + CO2 + NADH + H+ (R00209, EC 1.2.1.104). Catalysed by pyruvate dehydrogenase E1 component subunit alpha: pdhA; pyruvate dehydrogenase E1 component subunit beta: TspCOW1_32570; dihydrolipoyl dehydrogenase: lpdG, TspCOW1_27510, TspCOW1_32580. Alternatively: 2 Reduced ferredoxin + Acetyl-CoA + CO2 + 2 H+ <=> 2 Oxidized ferredoxin + Pyruvate + CoA (R01196, EC 1.2.7.1). Catalysed by pyruvate-ferredoxin/flavodoxin oxidoreductase: TspCOW1_14200. Alternatively: Pyruvate + CoA + Oxidized flavodoxin <=> Acetyl-CoA + CO2 + Reduced flavodoxin (R10866, EC 1.2.8.1). Catalysed by pyruvate-ferredoxin/flavodoxin oxidoreductase: TspCOW1_14200.
Step 4: Enzyme N6-(dihydrolipoyl)lysine <=> Enzyme N6-(lipoyl)lysine. Enzyme N6-(dihydrolipoyl)lysine + NAD+ <=> Enzyme N6-(lipoyl)lysine + NADH + H+ (R07618, EC 1.8.1.4). Catalysed by dihydrolipoyl dehydrogenase: lpdG, TspCOW1_27510, TspCOW1_32580.

## Further reactions
  2-Oxoglutarate + Thiamin diphosphate => 3-Carboxy-1-hydroxypropyl-ThPP. 2-Oxoglutarate + Thiamin diphosphate <=> 3-Carboxy-1-hydroxypropyl-ThPP + CO2 (R00621, EC 1.2.4.2). Catalysed by 2-oxoglutarate dehydrogenase E1 component: sucA (TspCOW1_07690).
  3-Carboxy-1-hydroxypropyl-ThPP + Enzyme N6-(lipoyl)lysine <=> [Dihydrolipoyllysine-residue succinyltransferase] S-succinyldihydrolipoyllysine + Thiamin diphosphate (R03316, EC 1.2.4.2). Catalysed by 2-oxoglutarate dehydrogenase E1 component: sucA.
  [Dihydrolipoyllysine-residue succinyltransferase] S-glutaryldihydrolipoyllysine => Enzyme N6-(dihydrolipoyl)lysine + Glutaryl-CoA. Glutaryl-CoA + Enzyme N6-(dihydrolipoyl)lysine <=> CoA + [Dihydrolipoyllysine-residue succinyltransferase] S-glutaryldihydrolipoyllysine (R02571, EC 2.3.1.61). Catalysed by 2-oxoglutarate dehydrogenase E2 component (dihydrolipoamide succinyltransferase): sucB (TspCOW1_07700).
  [Dihydrolipoyllysine-residue succinyltransferase] S-succinyldihydrolipoyllysine => Succinyl-CoA + Enzyme N6-(dihydrolipoyl)lysine. Succinyl-CoA + Enzyme N6-(dihydrolipoyl)lysine <=> CoA + [Dihydrolipoyllysine-residue succinyltransferase] S-succinyldihydrolipoyllysine (R02570, EC 2.3.1.61). Catalysed by 2-oxoglutarate dehydrogenase E2 component (dihydrolipoamide succinyltransferase): sucB.

## Modules complete in this genome
  Glycine cleavage system (M00621)
  Pyruvate oxidation, pyruvate => acetyl-CoA (M00307)
  Lipoic acid biosynthesis, plants and bacteria, octanoyl-ACP => dihydrolipoyl-E2/H (M00881)
